Organism: Sulfuritortus calidifontis. Proteins placed by automatic annotation (unreviewed entries).

Sub-pathway: FMN from riboflavin (ATP route)
Step 1 of 1: riboflavin kinase (EC 2.7.1.26); FAD synthase (EC 2.7.7.2). Genes: EDC61_101217 (A0A4R3JZ44)
  riboflavin + ATP = FMN + ADP + H(+) [RHEA:14357]
  FMN + ATP + H(+) = FAD + diphosphate [RHEA:17237]

Pathway: FMN biosynthesis (cofactor biosynthesis) in Sulfuritortus calidifontis.
